Pathway: Novobiocin biosynthesis - Bacillus amyloliquefaciens XH7
KEGG pathway bxh00401
Organism: Bacillus amyloliquefaciens XH7 (Prokaryotes > Bacteria > Bacilli > Bacillus)
Genes are placed on KEGG's reference pathway by orthology. The organism may not use every step.
Class: Metabolism > Biosynthesis of other secondary metabolites

Reactions
- L-Tyrosine <=> 3-(4-Hydroxyphenyl)pyruvate. L-Tyrosine + 2-Oxoglutarate <=> 3-(4-Hydroxyphenyl)pyruvate + L-Glutamate (R00734, EC 2.6.1.1, 2.6.1.9). Catalysed by aspartate aminotransferase: aspB (BAXH7_01210); histidinol-phosphate aminotransferase: hisC (BAXH7_01181); aspartate aminotransferase: yhdR (BAXH7_00931).
- Prephenate => 3-(4-Hydroxyphenyl)pyruvate. Prephenate + NAD+ <=> 3-(4-Hydroxyphenyl)pyruvate + CO2 + NADH + H+ (R01728, EC 1.3.1.12). Catalysed by prephenate dehydrogenase: tyrA (BAXH7_01182).
